One subsystem of EMBL GEMs Morganella psychrotolerans GCSL P101, a genome-scale metabolic model of Morganella psychrotolerans GCSL P101: 3 reactions and 5 genes.
The model file names no subsystems; reactions are grouped by the subsystem or pathway that their identifiers have in BiGG, VMH, KEGG or MetaCyc, so a group may be only a fragment of its pathway.

- H+ [periplasm] + 3 Hydroxyphenylacetic acid [periplasm] -> H+ [cytosol] + 3 Hydroxyphenylacetic acid [cytosol]. HPA permease, encoded by ABD043_RS13595.
- H+ + NADH + O2 + 3 Hydroxyphenylacetic acid -> H2O + NAD+ + 3-4-Dihydroxyphenylacetate in the cytosol. HPA monooxygenase (EC 1.14.14.9), no gene assigned.
- Phenylacetic acid [extracellular space] <-> Phenylacetic acid [periplasm]. Phenylacetic acid transport via outer membrane porin, encoded by ABD043_RS05495 or ABD043_RS01445 or ABD043_RS11170 or mak.

Genes: ABD043_RS13595, ABD043_RS05495, ABD043_RS01445, ABD043_RS11170, mak

Subsystem: Aromatic Acid Breakdown